Organism: Rattus norvegicus (translated from human by orthology)
Evidence: text mining, prediction, high-throughput screens or automatic expansion of pathway diagrams; not curated as such by hand

Text-mined or predicted regulation:
- Transcription factors without a cited paper, each regulates transcription of [this gene product]: A0A8I5ZMQ8, Egr1, Esr1, Fos, Foxa1, Hnf4a, Tal1, Zfp263 [PAZAR, DoRothEA confidence D]; Rad21 [ENCODE-proximal]; Tfap2c [HOCOMOCO, PAZAR, DoRothEA confidence C]

Target: A0A0G2JYU7
Identifier: A0A0G2JYU7